Lipoprotein biosynthesis (signal peptide cleavage) in Streptomyces apricus

Class: Protein modification. Proteins placed by automatic annotation (unreviewed entries).

Other members. Genes: lspA (FGF04_22945, A0A5B0ATB7)
